A KEGG organism pathway
Organism: Bifidobacterium subtile (Prokaryotes > Bacteria > Actinomycetota > Bifidobacterium)
Projected from a reference pathway through KEGG orthologs, so not all of it need apply to this organism.

## Interactions and regulation (reference wiring, genes placed by orthology)
  Key: -> activation, -| inhibition, => induced expression, =| repressed expression, --- binding, -+- dissociation, ..> indirect effect, -/- lost interaction, ... state change.
  thiS -> thiF

## Genes
  thiS (BS3272_09760): sulfur carrier protein ThiS [K03154]
  thiF (BS3272_09765): sulfur carrier protein ThiS adenylyltransferase ThiF [K03148; EC 2.7.7.73]

Name of this pathway: Sulfur relay system - Bifidobacterium subtile
KEGG pathway bsue04122
Class: Genetic Information Processing > Folding, sorting and degradation

Ubiquitin and ubiquitin-like proteins (Ubls) are signalling messengers that control many cellular functions, such as cell proliferation, apoptosis, and DNA repair. It is suggested that Ub-protein modification evolved from prokaryotic sulfurtransfer systems. Molybdenum cofactor (Moco) and thiamin are sulfur-containing cofactors whose biosynthesis includes a key sulfur transfer step that uses unique sulfur carrier proteins, MoaD and ThiS. Ubiquitin, MoaD, and ThiS are all structurally related proteins whose C-termini are activated through adenylation by homologous E1-like enzymes. s2T biosynthesis may share similar chemistry with Moco and thiamin synthesis. In Saccharomyces cerevisiae, Urm1 and Uba4 function as part of a ubl protein conjugation system, though they have sequence homology to bacterial sulfur-transfer enzymes and the ability to function in sulfur transfer.
